Pathway: TGF-beta signaling pathway - Macaca nemestrina (pig-tailed macaque)
KEGG pathway mni04350
Organism: Macaca nemestrina (pig-tailed macaque) (Eukaryotes > Animals > Mammals > Primates)
Genes are placed on KEGG's reference pathway by orthology. The organism may not use every step.
Class: Environmental Information Processing > Signal transduction

[Interactions and regulation (reference wiring, genes placed by orthology)]
  BMP2/BMP4/BMP6 activates BMPR1A/BMPR1B/ACVR1.
  BMPR1A/BMPR1B/ACVR1 activates SMAD1/SMAD5/SMAD9 by phosphorylation.
  BMPR1A/BMPR1B/ACVR1 binds BMPR2/ACVR2A and the complex of HJV + NEO1.
  INHBB activates BMPR1A/BMPR1B/ACVR1.
  The complex of SMAD4 + SMAD1/SMAD5/SMAD9 induces expression of HAMP.
  The complex of Fe3+ + 105469880 [TF] activates TFRC.
  TFRC activates the complex of TFR2 + HFE.
  The complex of TFR2 + HFE binds HJV.
  Fe3+ binds 105469880 [TF].
  NEO1 binds HJV.
  RGMA/RGMB binds BMPR1A/BMPR1B/ACVR1.
  SMAD1/SMAD5/SMAD9 activates SMAD4.
  HFE binds TFR2.
  GREM1/GREM2 inhibits BMP2 group (BMP2, BMP4, BMP5, BMP6, BMP7, BMP8A, BMP8B, GDF5, GDF6, GDF7, AMH).
  BMP2 group activates BMPR2/AMHR2.
  NBL1 inhibits BMP2 group.
  CHRD inhibits BMP2 group.
  BMP2/BMP4 activates BMPR1A/BMPR1B/ACVR1.
  NOG inhibits BMP2 group.
  BAMBI inhibits BMPR1A/BMPR1B/ACVR1.
  The complex of SMAD4 + SMAD1/SMAD5/SMAD9 induces expression of ID1 group (ID1, ID2, ID3, ID4).
  MAPK1/MAPK3 inhibits SMAD1/SMAD5/SMAD9 and SMAD2/SMAD3.
  SMAD2/SMAD3 activates SMAD4.
  TMEM53 inhibits SMAD1/SMAD5/SMAD9.
  LEMD3 inhibits SMAD1/SMAD5/SMAD9 and SMAD2/SMAD3.
  THBS1 inhibits LTBP1.
  LTBP1 inhibits TGFB1/TGFB2/TGFB3.
  TGFB1/TGFB2/TGFB3 activates TGFBR2.
  TGFBR2 activates RHOA and PPP2R1B group (PPP2R1B, PPP2R1A, PPP2CA, PPP2CB).
  PPP2R1B group activates RPS6KB2/RPS6KB1 by dephosphorylation.
  RHOA activates ROCK1.
  DCN inhibits TGFB1/TGFB2/TGFB3.
  IFNG indirectly activates SMAD6.
  SMAD6 inhibits SMAD2/SMAD3 and SMAD1/SMAD5/SMAD9.
  SMAD6 binds SMURF2/SMURF1.
  SMURF2/SMURF1 inhibits the complex of TGFBR2 + TGFBR1.
  TNF indirectly activates SMAD6.
  BAMBI inhibits TGFBR1.
  TGFBR1 activates SMAD2/SMAD3 by phosphorylation.
  ZFYVE16/ZFYVE9 dissociates from SMAD2/SMAD3.
  The complex of SMAD4 + SMAD2/SMAD3 activates the complex of TFDP1 + E2F5/E2F4 + RBL1.
  The complex of TFDP1 + E2F5/E2F4 + RBL1 represses expression of MYC.
  MYC inhibits CDKN2B.
  The complex of SKP1/105464326 [SKP1] + CUL1 + RBX1 inhibits SMAD2/SMAD3.
  SKI binds the complex of NCOR1 + SKIL + HDAC1/HDAC2 + SIN3A.
  The complex of SKI + NCOR1 + SKIL + HDAC1/HDAC2 + SIN3A inhibits SMAD4.
  FMOD inhibits TGFB1/TGFB2/TGFB3.
  EMP3 binds TGFBR2.
  LRRC32/NRROS activates TGFB1/TGFB2/TGFB3 by binding.
  TGIF1/TGIF2 inhibits SMAD2/SMAD3.
  The complex of SP1 + EP300/CREBBP induces expression of CDKN2B.
  FST inhibits INHBA group (INHBA, INHBB, INHBC, INHBE).
  INHBA group activates ACVR2A/ACVR2B.
  INHBA group inhibits TGFB1/TGFB2/TGFB3 and NODAL.
  NODAL activates ACVR2A/ACVR2B.
  LEFTY1/LEFTY2 inhibits TGFB1/TGFB2/TGFB3 and NODAL.
  IGSF1 inhibits ACVR1/ACVR1B.
  ACVR1/ACVR1B activates SMAD2/SMAD3 by phosphorylation.
  BAMBI inhibits ACVR1/ACVR1B.
  ACVR1B/ACVR1C activates SMAD2/SMAD3 by phosphorylation.
  The complex of SMAD4 + SMAD2/SMAD3 induces expression of PITX2.

[Genes]
  105464326: LOW QUALITY PROTEIN: S-phase kinase-associated protein 1-like [K03094]
  SKP1 (105467257): S-phase kinase-associated protein 1 [K03094]
  TNF (105497642): tumor necrosis factor isoform X2 [K03156]
  CUL1 (105474844): cullin-1 [K03347]
  PPP2R1B (105493624): serine/threonine-protein phosphatase 2A 65 kDa regulatory subunit A beta isoform isoform X1 [K03456]
  PPP2R1A (105497074): serine/threonine-protein phosphatase 2A 65 kDa regulatory subunit A alpha isoform [K03456]
  RBX1 (105464390): E3 ubiquitin-protein ligase RBX1 isoform X1 [K03868; EC 2.3.2.32]
  MAPK1 (105480656): LOW QUALITY PROTEIN: mitogen-activated protein kinase 1 [K04371; EC 2.7.11.24]
  MAPK3 (105482882): mitogen-activated protein kinase 3 [K04371; EC 2.7.11.24]
  MYC (105492792): myc proto-oncogene protein isoform X1 [K04377]
  PPP2CA (105467143): serine/threonine-protein phosphatase 2A catalytic subunit alpha isoform isoform X1 [K04382; EC 3.1.3.16]
  PPP2CB (105481960): serine/threonine-protein phosphatase 2A catalytic subunit beta isoform isoform X1 [K04382; EC 3.1.3.16]
  TGFBR2 (105470963): TGF-beta receptor type-2 isoform X1 [K04388; EC 2.7.11.30]
  EP300 (105464388): histone acetyltransferase p300 [K04498; EC 2.3.1.48]
  CREBBP (105467854): CREB-binding protein isoform X1 [K04498; EC 2.3.1.48]
  SMAD2 (105489370): mothers against decapentaplegic homolog 2 isoform X1 [K04500]
  SMAD4 (105489417): mothers against decapentaplegic homolog 4 [K04501]
  RHOA (105480439): transforming protein RhoA [K04513]
  ROCK1 (105464762): rho-associated protein kinase 1 isoform X1 [K04514; EC 2.7.11.39]
  NCOR1 (105491091): nuclear receptor corepressor 1 isoform X1 [K04650]
  CHRD (105480133): chordin [K04657]
  NOG (105476783): noggin [K04658]
  DCN (105483740): decorin [K04660]
  FST (105499365): follistatin isoform X1 [K04661]
  BMP4 (105481800): bone morphogenetic protein 4 isoform X1 [K04662]
  BMP5 (105479543): bone morphogenetic protein 5 [K04663]
  GDF5 (105496264): growth differentiation factor 5 [K04664]
  AMH (105485891): anti-mullerian hormone [K04665]
  NODAL (105466069): nodal [K04666]
  INHBA (105494184): inhibin beta A chain [K04667]
  LEFTY1 (105478527): left-right determination factor [K04668]
  LEFTY2 (105478551): left-right determination factor [K04668]
  ACVR2A (105492701): activin receptor type-2A isoform X1 [K04670; EC 2.7.11.30]
  BMPR2 (105468076): bone morphogenetic protein receptor type-2 isoform X1 [K04671; EC 2.7.11.30]
  AMHR2 (105474274): anti-Muellerian hormone type-2 receptor isoform X1 [K04672; EC 2.7.11.30]
  BMPR1A (105495979): bone morphogenetic protein receptor type-1A [K04673; EC 2.7.11.30]
  TGFBR1 (105477209): TGF-beta receptor type-1 isoform X1 [K04674; EC 2.7.11.30]
  ACVR1 (105493210): activin receptor type-1 [K04675; EC 2.7.11.30]
  SMAD1 (105463413): mothers against decapentaplegic homolog 1 [K04676]
  SMAD6 (105488204): mothers against decapentaplegic homolog 6 [K04677]
  SMURF2 (105469005): E3 ubiquitin-protein ligase SMURF2 [K04678; EC 2.3.2.26]
  SMURF1 (105498089): E3 ubiquitin-protein ligase SMURF1 [K04678; EC 2.3.2.26]
  ZFYVE16 (105475073): zinc finger FYVE domain-containing protein 16 isoform X1 [K04679]
  ZFYVE9 (105495054): zinc finger FYVE domain-containing protein 9 isoform X1 [K04679]
  ID1 (105496159): DNA-binding protein inhibitor ID-1 [K04680]
  RBL1 (105496302): retinoblastoma-like protein 1 isoform X1 [K04681]
  E2F5 (105477135): transcription factor E2F5 isoform X1 [K04682]
  E2F4 (105491436): transcription factor E2F4 isoform X1 [K04682]
  TFDP1 (105485246): transcription factor Dp-1 isoform X1 [K04683]
  SP1 (105474275): transcription factor Sp1 isoform X1 [K04684]
  CDKN2B (105498411): cyclin-dependent kinase 4 inhibitor B [K04685]
  PITX2 (105486244): paired-like homeodomain transcription factor 2 [K04686]
  IFNG (105473416): interferon gamma isoform X1 [K04687]
  RPS6KB2 (105469679): ribosomal protein S6 kinase beta-2 isoform X1 [K04688; EC 2.7.11.1]
  RPS6KB1 (105476846): ribosomal protein S6 kinase beta-1 isoform X1 [K04688; EC 2.7.11.1]
  HDAC1 (105494637): histone deacetylase 1 isoform X1 [K06067; EC 3.5.1.98]
  HDAC2 (105499715): histone deacetylase 2 [K06067; EC 3.5.1.98]
  TFRC (105470763): LOW QUALITY PROTEIN: transferrin receptor protein 1 [K06503]
  NEO1 (105463782): neogenin [K06766]
  FBN1 (105490699): fibrillin-1 isoform X1 [K06825]
  RGMB (105471041): RGM domain family member B [K06847]
  FMOD (105484768): fibromodulin [K08121]
  BAMBI (105479973): BMP and activin membrane-bound inhibitor [K10162]
  SIN3A (105490991): paired amphipathic helix protein Sin3a [K11644]
  TGFB1 (105495300): transforming growth factor beta-1 [K13375]
  TGFB2 (105493507): transforming growth factor beta-2 isoform X1 [K13376]
  TGFB3 (105495762): transforming growth factor beta-3 [K13377]
  ACVR1B (105474334): activin receptor type-1B isoform X1 [K13567; EC 2.7.11.30]
  ACVR1C (105493212): activin receptor type-1C isoform X1 [K13568; EC 2.7.11.30]
  BMPR1B (105464217): bone morphogenetic protein receptor type-1B isoform X1 [K13578; EC 2.7.11.30]
  ACVR2B (105480207): activin receptor type-2B isoform X1 [K13596; EC 2.7.11.30]
  105469880: serotransferrin [K14736]
  BMP6 (105487395): bone morphogenetic protein 6 [K16620]
  BMP7 (105470618): bone morphogenetic protein 7 [K16621]
  BMP8A (105494783): bone morphogenetic protein 8 [K16622]
  BMP8B (105494791): bone morphogenetic protein 8 [K16622]
  SMAD5 (105467109): mothers against decapentaplegic homolog 5 [K16790]
  SMAD9 (105486040): mothers against decapentaplegic homolog 9 [K16791]
  THBS1 (105492481): thrombospondin-1 [K16857]
  ID2 (105486524): DNA-binding protein inhibitor ID2 [K17693]
  ID3 (105494425): DNA-binding protein inhibitor ID3 [K17694]
  ID4 (105482512): DNA-binding protein inhibitor ID4 [K17695]
  SKIL (105465818): Ski-like protein [K18499]
  TGIF1 (105478825): homeobox protein TGIF1 [K19383]
  LEMD3 (105473449): inner nuclear membrane protein Man1 [K19410]
  TGIF2 (105496294): homeobox protein TGIF2 [K19553]
  NBL1 (105483107): neuroblastoma suppressor of tumorigenicity 1 [K19558]
  LTBP1 (105464817): latent-transforming growth factor beta-binding protein 1 isoform X2 [K19559]
  GDF6 (105476110): growth differentiation factor 6 [K20012]
  GDF7 (105479863): growth differentiation factor 7 [K20013]
  BMP2 (105481543): bone morphogenetic protein 2 [K21283]
  INHBB (105492470): inhibin beta B chain [K22687]
  INHBC (105474107): inhibin beta C chain [K22688]
  INHBE (105474106): inhibin beta E chain [K22689]
  RGMA (105479356): repulsive guidance molecule A [K23096]
  HJV (105479047): hemojuvelin [K23100]
  HAMP (105495534): hepcidin [K23106]
  GREM1 (105467271): gremlin [K23318]
  GREM2 (105474640): gremlin [K23318]
  THSD4 (105487604): thrombospondin type-1 domain-containing protein 4 isoform X1 [K23377]
  SMAD3 (105488126): mothers against decapentaplegic homolog 3 isoform X1 [K23605]
  TFR2 (105498047): transferrin receptor protein 2 [K23910]
  IGSF1 (105481438): immunoglobulin superfamily member 1 [K26168]
  EMP3 (105478633): epithelial membrane protein 3 [K26257]
  LRRC32 (105468788): transforming growth factor beta activator LRRC32 [K26316]
  NRROS (105470781): transforming growth factor beta activator LRRC33 [K26317]
  SKI (105496707): Ski oncogene [K26503]
  HFE (105482576): hereditary hemochromatosis protein [K26535]
  TMEM53 (105494917): transmembrane protein 53 [K28359]
